L-methionine biosynthesis via salvage pathway in Punica granatum

Class: Amino-acid biosynthesis. Proteins placed by automatic annotation (unreviewed entries).

Sub-pathway: L-methionine from S-methyl-5-thio-alpha-D-ribose 1-phosphate
Step 1 of 6: S-methyl-5-thioribose-1-phosphate isomerase (EC 5.3.1.23). Genes: CDL15_Pgr013296 (A0A218WQY6)
  5-(methylsulfanyl)-alpha-D-ribose 1-phosphate = 5-(methylsulfanyl)-D-ribulose 1-phosphate [RHEA:19989]
Step 3 of 6: acireductone synthase (EC 3.1.3.77); methylthioribulose 1-phosphate dehydratase (EC 4.2.1.109). Genes: LOC116213269 (A0A218XUX2)
  5-methylsulfanyl-2,3-dioxopentyl phosphate + H2O = 1,2-dihydroxy-5-(methylsulfanyl)pent-1-en-3-one + phosphate [RHEA:21700]
  5-(methylsulfanyl)-D-ribulose 1-phosphate = 5-methylsulfanyl-2,3-dioxopentyl phosphate + H2O [RHEA:15549]
Step 5 of 6: acireductone dioxygenase (Ni(2+)-requiring) (EC 1.13.11.53); acireductone dioxygenase (Fe(2+)-requiring) (EC 1.13.11.54). Genes: CRG98_007737 (A0A2I0KTT9), LOC116208406 (A0A6P8DZ48)
  1,2-dihydroxy-5-(methylsulfanyl)pent-1-en-3-one + O2 = 3-(methylsulfanyl)propanoate + CO + formate + 2 H(+) [RHEA:14161]
  1,2-dihydroxy-5-(methylsulfanyl)pent-1-en-3-one + O2 = 4-methylsulfanyl-2-oxobutanoate + formate + 2 H(+) [RHEA:24504]
Step 5 of 6: acireductone dioxygenase (Fe(2+)-requiring) (EC 1.13.11.54); acireductone dioxygenase (Ni(2+)-requiring) (EC 1.13.11.53). Genes: CRG98_030666 (A0A2I0IYW0)
  1,2-dihydroxy-5-(methylsulfanyl)pent-1-en-3-one + O2 = 4-methylsulfanyl-2-oxobutanoate + formate + 2 H(+) [RHEA:24504]
  1,2-dihydroxy-5-(methylsulfanyl)pent-1-en-3-one + O2 = 3-(methylsulfanyl)propanoate + CO + formate + 2 H(+) [RHEA:14161]

Not placed at a step:
Other members. Genes: LOC116193555 (A0A6P8C607), LOC116197839 (A0A6P8CX22)
